Senescence-Associated Secretory Phenotype (SASP)

Organism: Gallus gallus
Source: Reactome R-GGA-2559582

Inferred computationally, by protein orthology, from the curated human pathway; names of forms and residue numbers follow that pathway's proteins.

References, PMID: 11114305, 18555777, 20818427, 8617720, 19597488, 8688489, 19218920, 8384717, 18267069, 21686281, 19805069, 22178396, 20351173, 21979375, 18411265, 18555778, 23770676, 8234276, 19053174

Parent pathway: Cellular Senescence

Steps, following the curated links (steps without a link are placed after those that make their inputs):

1. CDKN1A (p21) prevents association of Cyclin A:Cdk2 with Cdh1
Reaction: Cdh1:phospho-APC/C complex + CCNA:p-T160-CDK2 → Cyclin A:phospho-Cdk(Thr 160):Cdh1:phosho-APC/C complex
Location: nucleoplasm
Inhibitors (-): Cyclin A:Cdk2:p21/p27 complex
Where:
  Cdh1:phospho-APC/C complex = complex of FZR1, phosphorylated anaphase promoting complex (APC/C)
  phosphorylated anaphase promoting complex (APC/C) = complex of Ghost homologue of ANAPC15, CDC26, CDC16, ANAPC2, Ghost homologue of UBE2C, CDC27, CDC23, ANAPC7, Ghost homologue of ANAPC11, ANAPC16, ANAPC10, UBE2D1, Ghost homologue of UBE2S, ANAPC4, ANAPC5, ANAPC1, UBE2E1
  CCNA:p-T160-CDK2 = complex of CCNA, p-T160-CDK2
  CCNA = any of CCNA1, CCNA2
  p-T160-CDK2: with O-phospho-L-threonine at 160
  Cyclin A:phospho-Cdk(Thr 160):Cdh1:phosho-APC/C complex = complex of Cdh1:phospho-APC/C complex, CCNA:p-T160-CDK2
  Cyclin A:Cdk2:p21/p27 complex = complex of CCNA:CDK2, p21,p27
  CCNA:CDK2 = complex of CCNA, CDK2
  p21,p27 = any of CDKN1A, CDKN1B
References, PMID: 22178396, 11340163
Follows, from another pathway: Inactivation of Cyclin A:Cdk2 complexes by p27/p21 (in p53-Dependent G1 DNA Damage Response); CAK-mediated phosphorylation of Cyclin A:Cdk2 (in Cyclin A:Cdk2-associated events at S phase entry)
Next: step 2

2. CDKN1A (p21) prevents phosphorylation of Cdh1 by Cyclin A:Cdk2
Reaction: Cyclin A:phospho-Cdk(Thr 160):Cdh1:phosho-APC/C complex + ATP → Cyclin A:phospho-Cdk2(Thr 160):phospho-Cdh1:phospho-APC/C complex + ADP
Location: nucleoplasm
Enzyme or catalyst: Cyclin A:phospho-Cdk(Thr 160):Cdh1:phosho-APC/C complex, cyclin-dependent protein serine/threonine kinase activity (active unit: p-T160-CDK2) (EC 2.7.11.22)
Inhibitors (-): Cyclin A:Cdk2:p21/p27 complex
Where:
  Cyclin A:phospho-Cdk2(Thr 160):phospho-Cdh1:phospho-APC/C complex = complex of phospho-Cdh1:phospho-APC/C complex, CCNA:p-T160-CDK2
  phospho-Cdh1:phospho-APC/C complex = complex of p-FZR1, phosphorylated anaphase promoting complex (APC/C)
  p-FZR1: with phosphorylated residue
References, PMID: 10548110, 22178396

3. ERK1/2/5 activate RSK1/2/3
Reaction: Ribosomal protein S6 kinase + 6 ATP → Phospho-Ribosomal protein S6 kinase + 6 ADP
Location: nucleoplasm
Enzyme or catalyst: p-ERK1/2/5 dimers, protein serine/threonine kinase activity (EC 2.7.11.-)
Where:
  Ribosomal protein S6 kinase = any of RPS6KA1, RPS6KA2, RPS6KA3
  Phospho-Ribosomal protein S6 kinase = any of p-4S,T359,T573-RPS6KA1, p-4S,T356,T570-RPS6KA2, phospho-RPS6KA3 {O-phospho-L-serine at 227, O-phospho-L-serine at 369, O-phospho-L-serine at 386, O-phospho-L-serine at 715, O-phospho-L-threonine at 231, O-phospho-L-threonine at 365}
  p-4S,T359,T573-RPS6KA1: with O-phospho-L-serine at 221, O-phospho-L-serine at 363, O-phospho-L-serine at 380, O-phospho-L-serine at 732, O-phospho-L-threonine at 359, O-phospho-L-threonine at 573
  p-4S,T356,T570-RPS6KA2: with O-phospho-L-serine at 218, O-phospho-L-serine at 360, O-phospho-L-serine at 377, O-phospho-L-serine at 730, O-phospho-L-threonine at 356, O-phospho-L-threonine at 570
  p-ERK1/2/5 dimers = any of p-Y185,Y187 MAPK1 dimer, p-T1218, Y220 MAPK7 dimer
  p-Y185,Y187 MAPK1 dimer = complex of 2 phospho-MAPK3
  phospho-MAPK3: with O-phospho-L-threonine at 185, O4'-phospho-L-tyrosine at 187
  p-T1218, Y220 MAPK7 dimer = complex of 2 p-T218,Y221-MAPK7 (LOC100858386)
  p-T218,Y221-MAPK7 (LOC100858386): with O-phospho-L-threonine at 219, O4'-phospho-L-tyrosine at 221
References, PMID: 12832467, 16626623
Follows, from another pathway: p-T,Y MAPK dimers translocate to nucleus (in Frs2-mediated activation); ERK5 translocates to the nucleus (in Signalling to ERK5); Phosphorylated MAPKs translocate into the nucleus (in RAF/MAP kinase cascade)
Leads on, in another pathway, to: RSK1/2/3 phosphorylates CREB at Serine 119 (in CREB phosphorylation)

4. Cdh1:APC/C ubiquitinates EHMT1 and EHMT2
Reaction: 2 Ubiquitin + EHMT1:EHMT2:Cdh1:p-APC/C → Ub-EHMT1:Ub-EHMT2:Cdh1:p-APC/C
Location: nucleoplasm
Enzyme or catalyst: EHMT1:EHMT2:Cdh1:p-APC/C, ubiquitin-protein transferase activity (EC 6.3.2.19)
Where:
  Ubiquitin = any of UBA52(1-76), ubiquitin (RPS27A), RPS27A(1-76)
  EHMT1:EHMT2:Cdh1:p-APC/C = complex of Cdh1:phospho-APC/C complex, EHMT1:EHMT2
  EHMT1:EHMT2 = complex of Ghost homologue of EHMT2, EHMT1
  Ub-EHMT1:Ub-EHMT2:Cdh1:p-APC/C = complex of Cdh1:phospho-APC/C complex, Ub-EHMT2, Ub-EHMT1
  Ub-EHMT2 = complex of Ubiquitin, Ghost homologue of EHMT2
  Ub-EHMT1 = complex of Ubiquitin, EHMT1
References, PMID: 22178396

5. Association of INK4 family proteins with CDK4/6
Reaction: CDK6 + INK4 → CDK4,CDK6:INK4
Location: cytosol
Where:
  INK4 = any of CDKN2B, CDKN2C
  CDK4,CDK6:INK4 = complex of CDK6, INK4
References, PMID: 8741839, 8001816, 7859739, 8078588, 8259215

6. CEBPB homodimerization
Reaction: 2 phospho-CEBPB {O-phospho-L-threonine at 235, O-phospho-L-serine at 321} → p-T235,S321-CEBPB homodimer
Location: nucleoplasm
Where:
  p-T235,S321-CEBPB homodimer = complex of 2 phospho-CEBPB {O-phospho-L-threonine at 235, O-phospho-L-serine at 321}
References, PMID: 20351173, 20452968

7. MAPK3 (ERK1) and MAPK1 (ERK2) phosphorylate CEBPB
Reaction: CEBPB + ATP → phospho-CEBPB {O-phospho-L-threonine at 235} + ADP
Location: nucleoplasm
Enzyme or catalyst: p-Y185,Y187 MAPK1 dimer, protein serine/threonine kinase activity (EC 2.7.11.-)
References, PMID: 8384717
Follows, from another pathway: Phosphorylated MAPKs translocate into the nucleus (in RAF/MAP kinase cascade)

Genes (31): ANAPC1, ANAPC10, ANAPC16, ANAPC2, ANAPC4, ANAPC5, ANAPC7, CCNA1, CCNA2, CDC16, CDC23, CDC26, CDC27, CDK2, CDK6, CDKN1A, CDKN1B, CDKN2B, CDKN2C, CEBPB, EHMT1, FZR1, LOC100858386, MAPK3, RPS27A, RPS6KA1, RPS6KA2, RPS6KA3, UBA52, UBE2D1, UBE2E1